One subsystem of EMBL GEMs Noviherbaspirillum autotrophicum TSA66, a genome-scale metabolic model of Noviherbaspirillum autotrophicum TSA66: 10 reactions and 14 genes.
The model file names no subsystems; reactions are grouped by the subsystem or pathway that their identifiers have in BiGG, VMH, KEGG or MetaCyc, so a group may be only a fragment of its pathway.

1. Phosphoribosylpyrophosphate synthetase, EC 2.7.6.1
   ATP + Alpha-D-Ribose 5-phosphate <-> AMP + H+ + 5-Phospho-alpha-D-ribose 1-diphosphate  (cytosol)
   Genes: WP_040038809.1 or WP_040039014.1 or WP_040040740.1

2. ATP phosphoribosyltransferase, EC 2.4.2.17
   ATP + 5-Phospho-alpha-D-ribose 1-diphosphate -> Diphosphate + 1-(5-Phosphoribosyl)-ATP  (cytosol)
   Genes: WP_040039252.1

3. Phosphoribosyl-ATP pyrophosphatase, EC 3.6.1.31
   H2O + 1-(5-Phosphoribosyl)-ATP -> H+ + Diphosphate + 1-(5-Phosphoribosyl)-AMP  (cytosol)
   Genes: WP_040039261.1

4. Phosphoribosyl-AMP cyclohydrolase, EC 3.5.4.19
   H2O + 1-(5-Phosphoribosyl)-AMP -> 1-(5-Phosphoribosyl)-5-[(5-phosphoribosylamino)methylideneamino]imidazole-4-carboxamide  (cytosol)
   Genes: WP_040039260.1

5. 1-(5-phosphoribosyl)-5-[(5-phosphoribosylamino)methylideneamino)imidazole-4-carboxamide isomerase, EC 5.3.1.16
   1-(5-Phosphoribosyl)-5-[(5-phosphoribosylamino)methylideneamino]imidazole-4-carboxamide <-> 5-[(5-phospho-1-deoxyribulos-1-ylamino)methylideneamino]-1-(5-phosphoribosyl)imidazole-4-carboxamide  (cytosol)
   Genes: WP_040039258.1

6. Imidazole-glycerol-3-phosphate synthase, EC 4.1.3.-
   L-Glutamine + 5-[(5-phospho-1-deoxyribulos-1-ylamino)methylideneamino]-1-(5-phosphoribosyl)imidazole-4-carboxamide -> 5-Amino-1-(5-Phospho-D-ribosyl)imidazole-4-carboxamide + D-erythro-1-(Imidazol-4-yl)glycerol 3-phosphate + L-Glutamate + H+  (cytosol)
   Genes: WP_040039257.1 and WP_040039259.1

7. Imidazoleglycerol-phosphate dehydratase, EC 4.2.1.19
   D-erythro-1-(Imidazol-4-yl)glycerol 3-phosphate -> H2O + 3-(Imidazol-4-yl)-2-oxopropyl phosphate  (cytosol)
   Genes: WP_040039256.1

8. Histidinol-phosphate transaminase, EC 2.6.1.9
   L-Glutamate + 3-(Imidazol-4-yl)-2-oxopropyl phosphate -> 2-Oxoglutarate + L-Histidinol phosphate  (cytosol)
   Genes: WP_040038584.1 or WP_040039255.1

9. Histidinol-phosphatase, EC 3.1.3.15
   H2O + L-Histidinol phosphate -> L-Histidinol + Phosphate  (cytosol)
   Genes: WP_040040088.1

10. Histidinol dehydrogenase, EC 1.1.1.23
   H2O + L-Histidinol + 2 NAD+ -> 3 H+ + L-Histidine + 2 NADH  (cytosol)
   Genes: WP_040039253.1

Subsystem: Histidine metabolism